# OPUNC07G24180 targets (part 7 of 7)

Organism: Oryza punctata
Source: PlantRegMap
Method: promoter scan with the factor's binding motif, no further support

Genes with the motif in their promoter, continued:
OPUNC07G04530, OPUNC03G04750, OPUNC04G06140, OPUNC12G06870, OPUNC07G04180, OPUNC10G00950, OPUNC03G07810, OPUNC12G05720, OPUNC11G09280, OPUNC07G05530, OPUNC03G17180, OPUNC02G33210, OPUNC04G04860, OPUNC05G18290, OPUNC08G13430, OPUNC04G10280, OPUNC02G08210, OPUNC05G05630, OPUNC09G15490, OPUNC03G06890, OPUNC06G21790, OPUNC08G10220, OPUNC03G23970, OPUNC03G19880, OPUNC04G19860,
OPUNC06G05370
